# Cobalamin transport and metabolism - Sphingomonas sabuli
KEGG pathway ssau04980
Organism: Sphingomonas sabuli (Prokaryotes > Bacteria > Alphaproteobacteria > Sphingomonas)
Derived from the reference map by orthology, which does not show that the pathway is active here.
Only part of this genome's gene assignments is listed here.
Class: Organismal Systems > Digestive system

Interactions and regulation (reference wiring, genes placed by orthology):
  Key: -> activation, -| inhibition, => induced expression, =| repressed expression, --- binding, -+- dissociation, ..> indirect effect, -/- lost interaction, ... state change.
  Cobamide coenzyme -> scpA

Genes:
  scpA (H8M03_09360): methylmalonyl-CoA mutase [K01847; EC 5.4.99.2]
